A KEGG organism pathway
Organism: Metallosphaera tengchongensis (Prokaryotes > Archaea > Thermoproteota > Metallosphaera)
Projected from a reference pathway through KEGG orthologs, so not all of it need apply to this organism.

## Reactions
trans-Cinnamate => cis-3-(3-Carboxyethenyl)-3,5-cyclohexadiene-1,2-diol. trans-Cinnamate + Oxygen + NADH + H+ <=> cis-3-(3-Carboxyethenyl)-3,5-cyclohexadiene-1,2-diol + NAD+ (R06783, EC 1.14.12.19). Catalysed by 3-phenylpropionate/trans-cinnamate dioxygenase ferredoxin reductase component: GWK48_09685.
Phenylacetic acid => Phenylacetyl-CoA. ATP + Phenylacetic acid + CoA <=> AMP + Diphosphate + Phenylacetyl-CoA (R02539, EC 6.2.1.30). Catalysed by phenylacetate-CoA ligase: GWK48_07360.
2-(1,2-Epoxy-1,2-dihydrophenyl)acetyl-CoA <=> 2-Oxepin-2(3H)-ylideneacetyl-CoA (R09837, EC 5.3.3.18). Catalysed by 2-(1,2-epoxy-1,2-dihydrophenyl)acetyl-CoA isomerase: GWK48_07190.
3-Oxo-5,6-dehydrosuberyl-CoA => 5-Carboxy-2-pentenoyl-CoA. 3-Oxo-5,6-dehydrosuberyl-CoA + CoA <=> 5-Carboxy-2-pentenoyl-CoA + Acetyl-CoA (R09839, EC 2.3.1.223). Catalysed by 2-(1,2-epoxy-1,2-dihydrophenyl)acetyl-CoA isomerase: GWK48_07190.
5-Carboxy-2-pentenoyl-CoA => (3S)-3-Hydroxyadipyl-CoA. 5-Carboxy-2-pentenoyl-CoA + H2O <=> (3S)-3-Hydroxyadipyl-CoA (R06942, EC 4.2.1.17). Catalysed by enoyl-CoA hydratase: GWK48_07185.
Phenylpropanoate => cis-3-(Carboxy-ethyl)-3,5-cyclo-hexadiene-1,2-diol. Phenylpropanoate + Oxygen + NADH + H+ <=> cis-3-(Carboxy-ethyl)-3,5-cyclo-hexadiene-1,2-diol + NAD+ (R06782, EC 1.14.12.19). Catalysed by 3-phenylpropionate/trans-cinnamate dioxygenase ferredoxin reductase component: GWK48_09685.
Phenylacetyl-CoA => Phenylacetic acid. Phenylacetyl-CoA + H2O <=> Phenylacetic acid + CoA (R09840, EC 3.1.2.-). Catalysed by acyl-CoA thioesterase: GWK48_09870.
Phenylpyruvate <=> L-Phenylalanine. L-Phenylalanine + 2-Oxoglutarate <=> Phenylpyruvate + L-Glutamate (R00694, EC 2.6.1.1, 2.6.1.9). Catalysed by aspartate aminotransferase: GWK48_02030; histidinol-phosphate aminotransferase: hisC (GWK48_03210).

Name of this pathway: Phenylalanine metabolism - Metallosphaera tengchongensis
KEGG pathway mten00360
Class: Metabolism > Amino acid metabolism
